Pathway: Peptidoglycan biosynthesis - Rheinheimera sp. D18
KEGG pathway rhh00550
Organism: Rheinheimera sp. D18 (Prokaryotes > Bacteria > other Gammaproteobacteria > Rheinheimera)
Projected from a reference pathway through KEGG orthologs, so not all of it need apply to this organism.
Class: Metabolism > Glycan biosynthesis and metabolism

[Reactions]
  UDP-N-acetyl-alpha-D-glucosamine => UDP-N-acetyl-3-(1-carboxyvinyl)-D-glucosamine. Phosphoenolpyruvate + UDP-N-acetyl-alpha-D-glucosamine <=> UDP-N-acetyl-3-(1-carboxyvinyl)-D-glucosamine + Orthophosphate (R00660, EC 2.5.1.7). Catalysed by UDP-N-acetylglucosamine 1-carboxyvinyltransferase: murA (E0Z06_01520).
  UDP-N-acetyl-3-(1-carboxyvinyl)-D-glucosamine => UDP-N-acetylmuramate. UDP-N-acetylmuramate + NAD+ <=> UDP-N-acetyl-3-(1-carboxyvinyl)-D-glucosamine + NADH + H+ (R03191, EC 1.3.1.98). Catalysed by UDP-N-acetylmuramate dehydrogenase: E0Z06_14235.
  UDP-N-acetylmuramate => UDP-N-acetylmuramoyl-L-alanine. ATP + UDP-N-acetylmuramate + L-Alanine <=> ADP + Orthophosphate + UDP-N-acetylmuramoyl-L-alanine (R03193, EC 6.3.2.8). Catalysed by UDP-N-acetylmuramate--alanine ligase: E0Z06_02570.
  UDP-N-acetylmuramoyl-L-alanine => UDP-N-acetylmuramoyl-L-alanyl-D-glutamate. ATP + UDP-N-acetylmuramoyl-L-alanine + D-Glutamate <=> ADP + Orthophosphate + UDP-N-acetylmuramoyl-L-alanyl-D-glutamate (R02783, EC 6.3.2.9). Catalysed by UDP-N-acetylmuramoylalanine--D-glutamate ligase: murD (E0Z06_02555).
  UDP-N-acetylmuramoyl-L-alanyl-gamma-D-glutamyl-L-lysine + D-Alanyl-D-alanine => UDPMurNAc(oyl-L-Ala-D-gamma-Glu-L-Lys-D-Ala-D-Ala). ATP + UDP-N-acetylmuramoyl-L-alanyl-gamma-D-glutamyl-L-lysine + D-Alanyl-D-alanine <=> ADP + Orthophosphate + UDPMurNAc(oyl-L-Ala-D-gamma-Glu-L-Lys-D-Ala-D-Ala) (R04573, EC 6.3.2.10). Catalysed by UDP-N-acetylmuramoyl-tripeptide--D-alanyl-D-alanine ligase: murF (E0Z06_02545).
  UDPMurNAc(oyl-L-Ala-D-gamma-Glu-L-Lys-D-Ala-D-Ala) + di-trans,poly-cis-Undecaprenyl phosphate => MurAc(oyl-L-Ala-D-gamma-Glu-L-Lys-D-Ala-D-Ala)-diphospho-undecaprenol. UDPMurNAc(oyl-L-Ala-D-gamma-Glu-L-Lys-D-Ala-D-Ala) + di-trans,poly-cis-Undecaprenyl phosphate <=> UMP + MurAc(oyl-L-Ala-D-gamma-Glu-L-Lys-D-Ala-D-Ala)-diphospho-undecaprenol (R05629, EC 2.7.8.13). Catalysed by phospho-N-acetylmuramoyl-pentapeptide-transferase: E0Z06_02550.
  MurAc(oyl-L-Ala-D-gamma-Glu-L-Lys-D-Ala-D-Ala)-diphospho-undecaprenol => Undecaprenyl-diphospho-N-acetylmuramoyl-(N-acetylglucosamine)-L-alanyl-gamma-D-glutamyl-L-lysyl-D-alanyl-D-alanine. MurAc(oyl-L-Ala-D-gamma-Glu-L-Lys-D-Ala-D-Ala)-diphospho-undecaprenol + UDP-N-acetyl-alpha-D-glucosamine <=> Undecaprenyl-diphospho-N-acetylmuramoyl-(N-acetylglucosamine)-L-alanyl-gamma-D-glutamyl-L-lysyl-D-alanyl-D-alanine + UDP (R05662, EC 2.4.1.227). Catalysed by UDP-N-acetylglucosamine--N-acetylmuramyl-(pentapeptide) pyrophosphoryl-undecaprenol N-acetylglucosamine transferase: murG (E0Z06_02565).
  UDP-N-acetylmuramoyl-L-alanyl-D-glutamate => UDP-N-acetylmuramoyl-L-alanyl-gamma-D-glutamyl-meso-2,6-diaminopimelate. ATP + UDP-N-acetylmuramoyl-L-alanyl-D-glutamate + meso-2,6-Diaminoheptanedioate <=> ADP + Orthophosphate + UDP-N-acetylmuramoyl-L-alanyl-gamma-D-glutamyl-meso-2,6-diaminopimelate (R02788, EC 6.3.2.13). Catalysed by UDP-N-acetylmuramoyl-L-alanyl-D-glutamate--2,6-diaminopimelate ligase: E0Z06_02540.
  UDP-N-acetylmuramoyl-L-alanyl-gamma-D-glutamyl-meso-2,6-diaminopimelate + D-Alanyl-D-alanine => UDP-N-acetylmuramoyl-L-alanyl-D-glutamyl-6-carboxy-L-lysyl-D-alanyl-D-alanine. ATP + UDP-N-acetylmuramoyl-L-alanyl-gamma-D-glutamyl-meso-2,6-diaminopimelate + D-Alanyl-D-alanine <=> ADP + Orthophosphate + UDP-N-acetylmuramoyl-L-alanyl-D-glutamyl-6-carboxy-L-lysyl-D-alanyl-D-alanine (R04617, EC 6.3.2.10). Catalysed by UDP-N-acetylmuramoyl-tripeptide--D-alanyl-D-alanine ligase: murF.
  UDP-N-acetylmuramoyl-L-alanyl-D-glutamyl-6-carboxy-L-lysyl-D-alanyl-D-alanine + di-trans,poly-cis-Undecaprenyl phosphate => Undecaprenyl-diphospho-N-acetylmuramoyl-L-alanyl-D-glutamyl-meso-2,6-diaminopimeloyl-D-alanyl-D-alanine. UDP-N-acetylmuramoyl-L-alanyl-D-glutamyl-6-carboxy-L-lysyl-D-alanyl-D-alanine + di-trans,poly-cis-Undecaprenyl phosphate <=> UMP + Undecaprenyl-diphospho-N-acetylmuramoyl-L-alanyl-D-glutamyl-meso-2,6-diaminopimeloyl-D-alanyl-D-alanine (R05630, EC 2.7.8.13). Catalysed by phospho-N-acetylmuramoyl-pentapeptide-transferase: E0Z06_02550.
  Undecaprenyl-diphospho-N-acetylmuramoyl-L-alanyl-D-glutamyl-meso-2,6-diaminopimeloyl-D-alanyl-D-alanine => Undecaprenyl-diphospho-N-acetylmuramoyl-(N-acetylglucosamine)-L-alanyl-D-glutamyl-meso-2,6-diaminopimeloyl-D-alanyl-D-alanine. Undecaprenyl-diphospho-N-acetylmuramoyl-L-alanyl-D-glutamyl-meso-2,6-diaminopimeloyl-D-alanyl-D-alanine + UDP-N-acetyl-alpha-D-glucosamine <=> Undecaprenyl-diphospho-N-acetylmuramoyl-(N-acetylglucosamine)-L-alanyl-D-glutamyl-meso-2,6-diaminopimeloyl-D-alanyl-D-alanine + UDP (R05032, EC 2.4.1.227). Catalysed by UDP-N-acetylglucosamine--N-acetylmuramyl-(pentapeptide) pyrophosphoryl-undecaprenol N-acetylglucosamine transferase: murG.
  UDP-N-acetyl-3-(1-carboxyvinyl)-D-glucosamine => UDP-N-acetylmuramate. UDP-N-acetylmuramate + NADP+ <=> UDP-N-acetyl-3-(1-carboxyvinyl)-D-glucosamine + NADPH + H+ (R03192, EC 1.3.1.98). Catalysed by UDP-N-acetylmuramate dehydrogenase: E0Z06_14235.
  D-Alanine <=> D-Alanyl-D-alanine. ATP + 2 D-Alanine <=> ADP + Orthophosphate + D-Alanyl-D-alanine (R01150, EC 6.3.2.4). Catalysed by D-alanine-D-alanine ligase: E0Z06_02575.
  trans,trans-Farnesyl diphosphate => di-trans,poly-cis-Undecaprenyl diphosphate. trans,trans-Farnesyl diphosphate + 8 Isopentenyl diphosphate <=> di-trans,poly-cis-Undecaprenyl diphosphate + 8 Diphosphate (R06447, EC 2.5.1.31). Catalysed by undecaprenyl diphosphate synthase: uppS (E0Z06_11500).
  di-trans,poly-cis-Undecaprenyl diphosphate => di-trans,poly-cis-Undecaprenyl phosphate. di-trans,poly-cis-Undecaprenyl diphosphate + H2O <=> di-trans,poly-cis-Undecaprenyl phosphate + Orthophosphate (R05627, EC 3.6.1.27). Catalysed by undecaprenyl-diphosphatase: E0Z06_01880.

[Other genes on the map]
  E0Z06_11920: penicillin-binding protein 1A [K05366; EC 2.4.99.28, 3.4.16.4]
  mrcB (E0Z06_03710): penicillin-binding protein 1B [K05365; EC 2.4.99.28, 3.4.16.4]
  pbpC (E0Z06_05960): penicillin-binding protein 1C [K05367; EC 2.4.99.28]
  mrdA (E0Z06_03335): penicillin-binding protein 2 [K05515; EC 3.4.16.4]
  E0Z06_02535: peptidoglycan glycosyltransferase FtsI [K03587; EC 3.4.16.4]
  E0Z06_03320: D-alanyl-D-alanine carboxypeptidase [K07258; EC 3.4.16.4]
  E0Z06_07915: penicillin binding protein PBP4B [K21469; EC 3.4.16.4]
